A KEGG organism pathway
Organism: Fontisubflavum oceani (Prokaryotes > Bacteria > Alphaproteobacteria > Fontisubflavum)
Projected from a reference pathway through KEGG orthologs, so not all of it need apply to this organism.

## Reaction sequence 1
Step 1: 3-Methyl-2-oxobutanoic acid + Acetyl-CoA => alpha-Isopropylmalate. alpha-Isopropylmalate + CoA <=> Acetyl-CoA + 3-Methyl-2-oxobutanoic acid + H2O (R01213, EC 2.3.3.13). Catalysed by 2-isopropylmalate synthase: QTA57_07830, cimA (QTA57_12950).
Step 2: alpha-Isopropylmalate <=> (2R,3S)-3-Isopropylmalate. alpha-Isopropylmalate <=> 2-Isopropylmaleate + H2O (R03968, EC 4.2.1.33). Catalysed by 3-isopropylmalate/(R)-2-methylmalate dehydratase large subunit: leuC (QTA57_06540); 3-isopropylmalate/(R)-2-methylmalate dehydratase small subunit: leuD (QTA57_06510). Then: (2R,3S)-3-Isopropylmalate <=> 2-Isopropylmaleate + H2O (R04001, EC 4.2.1.33). Catalysed by 3-isopropylmalate/(R)-2-methylmalate dehydratase large subunit: leuC; 3-isopropylmalate/(R)-2-methylmalate dehydratase small subunit: leuD.
Step 3: (2R,3S)-3-Isopropylmalate => 4-Methyl-2-oxopentanoate. (2R,3S)-3-Isopropylmalate + NAD+ <=> (2S)-2-Isopropyl-3-oxosuccinate + NADH + H+ (R04426, EC 1.1.1.85). Catalysed by 3-isopropylmalate dehydrogenase: leuB (QTA57_06490). Then: 4-Methyl-2-oxopentanoate + CO2 <=> (2S)-2-Isopropyl-3-oxosuccinate (R01652). Non-enzymatic.

## Reaction sequence 2
Step 1: Pyruvate => (S)-2-Acetolactate. (S)-2-Acetolactate + CO2 <=> 2 Pyruvate (R00226, EC 2.2.1.6). Catalysed by acetolactate synthase I/III small subunit: ilvN (QTA57_12525).
Step 2: (S)-2-Acetolactate <=> 3-Hydroxy-3-methyl-2-oxobutanoic acid (R05071, EC 1.1.1.86). Catalysed by ketol-acid reductoisomerase: ilvC (QTA57_18100).
Step 3: 3-Hydroxy-3-methyl-2-oxobutanoic acid <=> (R)-2,3-Dihydroxy-3-methylbutanoate. (R)-2,3-Dihydroxy-3-methylbutanoate + NADP+ <=> 3-Hydroxy-3-methyl-2-oxobutanoic acid + NADPH + H+ (R04440, EC 1.1.1.86). Catalysed by ketol-acid reductoisomerase: ilvC.
Alternative to steps 2-3: (S)-2-Acetolactate => (R)-2,3-Dihydroxy-3-methylbutanoate. (R)-2,3-Dihydroxy-3-methylbutanoate + NADP+ <=> (S)-2-Acetolactate + NADPH + H+ (R04439, EC 1.1.1.86). Catalysed by ketol-acid reductoisomerase: ilvC.
Step 4: (R)-2,3-Dihydroxy-3-methylbutanoate => 3-Methyl-2-oxobutanoic acid. (R)-2,3-Dihydroxy-3-methylbutanoate <=> 3-Methyl-2-oxobutanoic acid + H2O (R04441, EC 4.2.1.9). Catalysed by dihydroxy-acid dehydratase: ilvD (QTA57_04690).
Step 5: 3-Methyl-2-oxobutanoic acid => L-Valine. L-Valine + 2-Oxoglutarate <=> 3-Methyl-2-oxobutanoic acid + L-Glutamate (R01214, EC 2.6.1.42). Catalysed by branched-chain amino acid aminotransferase: QTA57_01700, QTA57_04455.
Step 6: New starting compound: 2-Oxobutanoate => (S)-2-Aceto-2-hydroxybutanoate. Pyruvate + 2-Oxobutanoate <=> (S)-2-Aceto-2-hydroxybutanoate + CO2 (R08648, EC 2.2.1.6). Catalysed by acetolactate synthase I/III small subunit: ilvN.
Step 7: (S)-2-Aceto-2-hydroxybutanoate <=> (R)-3-Hydroxy-3-methyl-2-oxopentanoate (R05069, EC 1.1.1.86). Catalysed by ketol-acid reductoisomerase: ilvC.
Step 8: (R)-3-Hydroxy-3-methyl-2-oxopentanoate <=> (R)-2,3-Dihydroxy-3-methylpentanoate. (R)-2,3-Dihydroxy-3-methylpentanoate + NADP+ <=> (R)-3-Hydroxy-3-methyl-2-oxopentanoate + NADPH + H+ (R05068, EC 1.1.1.86). Catalysed by ketol-acid reductoisomerase: ilvC.
Step 9: (R)-2,3-Dihydroxy-3-methylpentanoate => (S)-3-Methyl-2-oxopentanoic acid. (R)-2,3-Dihydroxy-3-methylpentanoate <=> (S)-3-Methyl-2-oxopentanoic acid + H2O (R05070, EC 4.2.1.9). Catalysed by dihydroxy-acid dehydratase: ilvD.
Step 10: (S)-3-Methyl-2-oxopentanoic acid => L-Isoleucine. L-Isoleucine + 2-Oxoglutarate <=> (S)-3-Methyl-2-oxopentanoic acid + L-Glutamate (R02199, EC 2.6.1.42). Catalysed by branched-chain amino acid aminotransferase: QTA57_01700, QTA57_04455.

## Reaction sequence 3 (genes listed for only part of it)
Step 1: Pyruvate => (R)-2-Methylmalate. Reaction R07399. No gene is listed for this step.
Step 2: (R)-2-Methylmalate => 2-Methylmaleate. (R)-2-Methylmalate <=> 2-Methylmaleate + H2O (R03896, EC 4.2.1.35). Catalysed by 3-isopropylmalate/(R)-2-methylmalate dehydratase large subunit: leuC; 3-isopropylmalate/(R)-2-methylmalate dehydratase small subunit: leuD.
Step 3: 2-Methylmaleate => D-erythro-3-Methylmalate. 2-Methylmaleate + H2O <=> D-erythro-3-Methylmalate (R03898, EC 4.2.1.35). Catalysed by 3-isopropylmalate/(R)-2-methylmalate dehydratase large subunit: leuC; 3-isopropylmalate/(R)-2-methylmalate dehydratase small subunit: leuD.
Step 4: D-erythro-3-Methylmalate => 2-Oxobutanoate. 2-Oxobutanoate + CO2 + NADH + H+ <=> D-erythro-3-Methylmalate + NAD+ (R00994, EC 1.1.1.85). Catalysed by 3-isopropylmalate dehydrogenase: leuB.

## Further reactions
L-Threonine => 2-Oxobutanoate. L-Threonine <=> 2-Oxobutanoate + Ammonia (R00996, EC 4.3.1.19). Catalysed by threonine dehydratase: QTA57_00350, ilvA (QTA57_04650), QTA57_11750, QTA57_17115.
3-Methyl-2-oxobutanoic acid => L-Valine. L-Valine + H2O + NAD+ <=> 3-Methyl-2-oxobutanoic acid + Ammonia + NADH + H+ (R01434, EC 1.4.1.9). Catalysed by leucine dehydrogenase: QTA57_08675.
(S)-3-Methyl-2-oxopentanoic acid => L-Isoleucine. L-Isoleucine + NAD+ + H2O <=> (S)-3-Methyl-2-oxopentanoic acid + Ammonia + NADH + H+ (R02196, EC 1.4.1.9). Catalysed by leucine dehydrogenase: QTA57_08675.
L-Leucine <=> 4-Methyl-2-oxopentanoate. L-Leucine + H2O + NAD+ <=> 4-Methyl-2-oxopentanoate + Ammonia + NADH + H+ (R01088, EC 1.4.1.9). Catalysed by leucine dehydrogenase: QTA57_08675.
L-Leucine <=> 4-Methyl-2-oxopentanoate. L-Leucine + 2-Oxoglutarate <=> 4-Methyl-2-oxopentanoate + L-Glutamate (R01090, EC 2.6.1.42). Catalysed by branched-chain amino acid aminotransferase: QTA57_01700, QTA57_04455.

## Other genes on the map
QTA57_09795: pyridoxal-phosphate dependent enzyme [K28180; EC 4.2.1.184]

This pathway is Valine, leucine and isoleucine biosynthesis - Fontisubflavum oceani.
KEGG pathway rhoc00290
Class: Metabolism > Amino acid metabolism

## Modules complete in this genome
Leucine biosynthesis, 2-oxoisovalerate => 2-oxoisocaproate (M00432)
